Breast cancer - Miniopterus natalensis (Natal long-fingered bat)
KEGG pathway mna05224
Organism: Miniopterus natalensis (Natal long-fingered bat) (Eukaryotes > Animals > Mammals > Chiroptera)
Projected from a reference pathway through KEGG orthologs, so not all of it need apply to this organism.
Class: Human Diseases > Cancer: specific types

Interactions and regulation (reference wiring, genes placed by orthology)
* Estradiol-17beta binds the complex of NCOA1/NCOA3 + FOS/JUN/SP1 + ESR1/ESR2.
* ESR1/ESR2 induces expression of CCND1 and MYC.
* Estradiol-17beta binds ESR1/ESR2.
* Progesterone binds PGR.
* Estradiol-17beta binds the complex of NCOA1/NCOA3 + ESR1/ESR2.
* Progesterone binds the complex of PGR + NCOA1/NCOA3.
* FGF1 group (FGF1, FGF2, FGF10, FGF16, FGF20, FGF7, FGF9, FGF5, FGF22, FGF6, FGF18, FGF3, FGF8, FGF17, FGF19, FGF21, FGF23) activates FGFR1.
* FGFR1 activates SHC1 group (SHC1, SHC2, SHC3, SHC4) and PIK3CB group (PIK3CB, PIK3CD, PIK3CA, PIK3R3, PIK3R1, PIK3R2).
* SHC1 group activates GRB2.
* GRB2 activates SOS2/SOS1.
* SOS2/SOS1 activates HRAS/KRAS/NRAS.
* HRAS/KRAS/NRAS activates ARAF/BRAF/RAF1.
* ARAF/BRAF/RAF1 activates MAP2K1/MAP2K2 by phosphorylation.
* MAP2K1/MAP2K2 activates MAPK1/MAPK3 by phosphorylation.
* PIK3CB group activates Phosphatidylinositol-3,4,5-trisphosphate.
* Phosphatidylinositol-3,4,5-trisphosphate activates AKT3/AKT2/AKT1.
* AKT3/AKT2/AKT1 indirectly activates MTOR.
* MTOR activates RPS6KB1/RPS6KB2.
* ERBB2 activates SHC1 group and PIK3CB group.
* PTEN inhibits Phosphatidylinositol-3,4,5-trisphosphate by dephosphorylation.
* PGR induces expression of WNT1/WNT4 and TNFSF11.
* IGF1 activates IGF1R.
* IGF1R activates SHC1 group and PIK3CB group.
* EGF activates EGFR.
* EGFR activates SHC1 group and PIK3CB group.
* TP53/107538830 [TP53] has lost its interaction with CDKN1A, GADD45A/GADD45B, BAX, BAK1, DDB2 and POLK.
* The complex of CDK4/CDK6 + CCND1 phosphorylates RB1.
* RB1 dissociates from E2F1/E2F2/E2F3.
* JAG1/JAG2 activates NOTCH1 group (NOTCH1, NOTCH2, NOTCH3, NOTCH4).
* NOTCH1 group induces expression of ERBB2, HES1, HEY2/HEY1/HEYL and FLT4.
* HES1 induces expression of CCND1, CDKN1A, MYC, NFKB2 and ERBB2.
* HEY2/HEY1/HEYL induces expression of CCND1, CDKN1A, MYC, NFKB2 and ERBB2.
* KIT activates SHC1 group and PIK3CB group.
* DLL3/DLL1/DLL4 activates NOTCH1 group.
* WNT2 group (WNT2, WNT2B, WNT3A, WNT3, WNT4, WNT5A, WNT5B, WNT6, WNT7B, WNT7A, WNT8A, WNT8B, WNT9A, WNT9B, WNT10A, WNT10B, WNT11, WNT16, WNT1) activates the complex of LRP6/LRP5 + FZD7 group (FZD7, FZD1, FZD2, FZD3, FZD4, FZD5, FZD8, FZD6, FZD9, FZD10).
* FZD7 group activates DVL3/DVL1/DVL2.
* DVL3/DVL1/DVL2 inhibits GSK3B.
* GSK3B inhibits CTNNB1 by phosphorylation.
* GSK3B binds AXIN1/AXIN2.
* AXIN1/AXIN2 binds APC2/APC.
* CTNNB1 binds CSNK1A1.
* CTNNB1 activates TCF7 group (TCF7, TCF7L1, TCF7L2, LEF1).
* TCF7 group induces expression of MYC and CCND1.
* FRAT2 binds DVL3/DVL1/DVL2.

Genes
* WNT2 (107524863): protein Wnt-2 [K00182]
* WNT2B (107545293): protein Wnt-2b [K00182]
* WNT3A (107529919): protein Wnt-3a [K00312]
* WNT3 (107530219): proto-oncogene Wnt-3 [K00312]
* WNT4 (107538446): protein Wnt-4 [K00408]
* WNT5A (107530635): protein Wnt-5a [K00444]
* WNT5B (107546464): protein Wnt-5b isoform X1 [K00444]
* WNT6 (107524769): protein Wnt-6 [K00445]
* WNT7B (107534839): protein Wnt-7b [K00572]
* WNT7A (107537987): protein Wnt-7a isoform X1 [K00572]
* WNT8A (107530103): protein Wnt-8a [K00714]
* WNT8B (107542524): protein Wnt-8b [K00714]
* PIK3CB (107532628): phosphatidylinositol 4,5-bisphosphate 3-kinase catalytic subunit beta isoform isoform X1 [K00922; EC 2.7.1.153]
* PIK3CD (107538463): phosphatidylinositol 4,5-bisphosphate 3-kinase catalytic subunit delta isoform [K00922; EC 2.7.1.153]
* PIK3CA (107541106): phosphatidylinositol 4,5-bisphosphate 3-kinase catalytic subunit alpha isoform [K00922; EC 2.7.1.153]
* WNT9A (107529865): protein Wnt-9a [K01064]
* WNT9B (107530990): protein Wnt-9b [K01064]
* PTEN (107543303): phosphatidylinositol 3,4,5-trisphosphate 3-phosphatase and dual-specificity protein phosphatase PTEN isoform X1 [K01110; EC 3.1.3.16, 3.1.3.48, 3.1.3.67]
* WNT10A (107524821): protein Wnt-10a [K01357]
* WNT10B (107528238): protein Wnt-10b [K01357]
* WNT11 (107524451): protein Wnt-11 [K01384]
* WNT16 (107537386): protein Wnt-16 isoform X1 [K01558]
* APC2 (107534581): adenomatous polyposis coli protein 2 [K02085]
* APC (107546495): adenomatous polyposis coli protein isoform X1 [K02085]
* CDK4 (107546223): cyclin-dependent kinase 4 [K02089; EC 2.7.11.22]
* CDK6 (107541691): cyclin-dependent kinase 6 [K02091; EC 2.7.11.22]
* CTNNB1 (107524266): catenin beta-1 [K02105]
* AXIN1 (107539654): axin-1 isoform X1 [K02157]
* BAX (107531901): apoptosis regulator BAX isoform X1 [K02159]
* FZD2 (107528834): frizzled-2 [K02235]
* FZD3 (107537768): frizzled-3 isoform X1 [K02329]
* DVL3 (107541116): segment polarity protein dishevelled homolog DVL-3 [K02353]
* DVL1 (107543696): segment polarity protein dishevelled homolog DVL-1 [K02353]
* DVL2 (107544485): segment polarity protein dishevelled homolog DVL-2 [K02353]
* FZD4 (107532452): frizzled-4 isoform X1 [K02354]
* FZD5 (107524716): frizzled-5 [K02375]
* FZD8 (107525076): frizzled-8 [K02375]
* FZD6 (107546030): frizzled-6 isoform X1 [K02376]
* FZD7 (107533927): frizzled-7 [K02432]
* FZD1 (107541653): frizzled-1 [K02432]
* NOTCH1 (107535531): neurogenic locus notch homolog protein 1 [K02599]
* TCF7 (107525397): transcription factor 7 isoform X1 [K02620]
* PIK3R3 (107526728): phosphatidylinositol 3-kinase regulatory subunit gamma [K02649]
* PIK3R1 (107529317): phosphatidylinositol 3-kinase regulatory subunit alpha isoform X1 [K02649]
* PIK3R2 (107535325): phosphatidylinositol 3-kinase regulatory subunit beta [K02649]
* HRAS (107542351): GTPase HRas isoform X1 [K02833]
* FZD9 (107526557): frizzled-9 [K02842]
* FZD10 (107529641): frizzled-10 [K02842]
* LRP6 (107525309): low-density lipoprotein receptor-related protein 6 [K03068]
* LRP5 (107537408): low-density lipoprotein receptor-related protein 5 [K03068]
* LRP5 (107537433): LOW QUALITY PROTEIN: low-density lipoprotein receptor-related protein 5-like protein [K03068]
* GSK3B (107527219): glycogen synthase kinase-3 beta isoform X1 [K03083; EC 2.7.11.26]
* FRAT2 (107542516): GSK-3-binding protein FRAT2 [K03096]
* SOS2 (107525851): son of sevenless homolog 2 [K03099]
* SOS1 (107541780): son of sevenless homolog 1 isoform X1 [K03099]
* WNT1 (107528239): proto-oncogene Wnt-1 [K03209]
* POLK (107531215): DNA polymerase kappa [K03511; EC 2.7.7.7]
* EGF (107534373): pro-epidermal growth factor [K04357]
* FGF10 (107526261): fibroblast growth factor 10 [K04358]
* FGF16 (107532758): fibroblast growth factor 16 [K04358]
* FGF20 (107534042): fibroblast growth factor 20 [K04358]
* FGF7 (107534875): fibroblast growth factor 7 [K04358]
* FGF9 (107536980): fibroblast growth factor 9 [K04358]
* FGF5 (107537102): fibroblast growth factor 5 [K04358]
* FGF22 (107538572): fibroblast growth factor 22 [K04358]
* FGF6 (107538886): fibroblast growth factor 6 [K04358]
* FGF18 (107540349): fibroblast growth factor 18 [K04358]
* FGF3 (107542168): fibroblast growth factor 3-like [K04358]
* FGF8 (107542543): fibroblast growth factor 8 [K04358]
* FGF17 (107543550): fibroblast growth factor 17 [K04358]
* EGFR (107525996): epidermal growth factor receptor isoform X1 [K04361; EC 2.7.10.1]
* FGFR1 (107535065): fibroblast growth factor receptor 1 isoform X1 [K04362; EC 2.7.10.1]
* GRB2 (107536618): growth factor receptor-bound protein 2 isoform X1 [K04364]
* BRAF (107531103): serine/threonine-protein kinase B-raf isoform X1 [K04365; EC 2.7.11.1]
* RAF1 (107534729): RAF proto-oncogene serine/threonine-protein kinase [K04366; EC 2.7.11.1]
* MAP2K1 (107533801): dual specificity mitogen-activated protein kinase kinase 1 [K04368; EC 2.7.12.2]
* MAP2K2 (107525695): dual specificity mitogen-activated protein kinase kinase 2 [K04369; EC 2.7.12.2]
* MAPK1 (107530451): mitogen-activated protein kinase 1 [K04371; EC 2.7.11.24]
* MAPK3 (107541504): LOW QUALITY PROTEIN: mitogen-activated protein kinase 3 [K04371; EC 2.7.11.24]
* MYC (107539494): myc proto-oncogene protein [K04377]
* FOS (107533821): LOW QUALITY PROTEIN: proto-oncogene c-Fos [K04379]
* AXIN2 (107538303): axin-2 isoform X1 [K04385]
* GADD45A (107533887): growth arrest and DNA damage-inducible protein GADD45 alpha [K04402]
* GADD45B (107534560): growth arrest and DNA damage-inducible protein GADD45 beta [K04402]
* JUN (107536966): transcription factor AP-1 [K04448]
* 107538830: LOW QUALITY PROTEIN: cellular tumor antigen p53-like [K04451]
* TP53 (107544572): cellular tumor antigen p53 [K04451]
* AKT3 (107528331): RAC-gamma serine/threonine-protein kinase isoform X1 [K04456; EC 2.7.11.1]
* AKT2 (107534199): RAC-beta serine/threonine-protein kinase isoform X1 [K04456; EC 2.7.11.1]
* AKT1 (107542383): RAC-alpha serine/threonine-protein kinase [K04456; EC 2.7.11.1]
* NFKB2 (107542628): nuclear factor NF-kappa-B p100 subunit isoform X1 [K04469]
* TCF7L1 (107528616): transcription factor 7-like 1 [K04490]
* TCF7L2 (107536455): transcription factor 7-like 2 isoform X1 [K04491]
* LEF1 (107538292): lymphoid enhancer-binding factor 1 isoform X1 [K04492]
* CCND1 (107537434): G1/S-specific cyclin-D1 [K04503]
* SP1 (107528307): transcription factor Sp1 [K04684]
* RPS6KB1 (107530082): ribosomal protein S6 kinase beta-1 isoform X1 [K04688; EC 2.7.11.1]
* RPS6KB2 (107537414): ribosomal protein S6 kinase beta-2 isoform X1 [K04688; EC 2.7.11.1]
* ERBB2 (107529006): receptor tyrosine-protein kinase erbB-2 [K05083; EC 2.7.10.1]
* IGF1R (107527774): insulin-like growth factor 1 receptor isoform X1 [K05087; EC 2.7.10.1]
* KIT (107532733): mast/stem cell growth factor receptor Kit isoform X1 [K05091; EC 2.7.10.1]
* FLT4 (107528437): vascular endothelial growth factor receptor 3 [K05097; EC 2.7.10.1]
* IGF1 (107545147): insulin-like growth factor I isoform X1 [K05459]
* TNFSF11 (107531354): tumor necrosis factor ligand superfamily member 11 [K05473]
* DLL3 (107534146): delta-like protein 3 [K06051]
* DLL1 (107537014): delta-like protein 1 [K06051]
* DLL4 (107542965): delta-like protein 4 [K06051]
* JAG1 (107536358): protein jagged-1 [K06052]
* HES1 (107527413): transcription factor HES-1 [K06054]
* SHC1 (107543890): SHC-transforming protein 1 isoform X1 [K06279]
* RB1 (107531399): retinoblastoma-associated protein isoform X1 [K06618]
* E2F3 (107539632): transcription factor E2F3 isoform X1 [K06620]
* CDKN1A (107545578): cyclin-dependent kinase inhibitor 1 [K06625]
* MTOR (107540994): serine/threonine-protein kinase mTOR [K07203; EC 2.7.11.1]
* KRAS (107525258): GTPase KRas [K07827]
* NRAS (107545303): GTPase NRas [K07828]
* ESR1 (107535956): estrogen receptor [K08550]
* ESR2 (107545662): estrogen receptor beta [K08551]
* PGR (107532393): progesterone receptor [K08556]
* BRCA2 (107529959): breast cancer type 2 susceptibility protein [K08775]
* ARAF (107541381): serine/threonine-protein kinase A-Raf [K08845; EC 2.7.11.1]
* CSNK1A1 (107535234): casein kinase I isoform X1 [K08957; EC 2.7.11.1]
* HEY2 (107537045): hairy/enhancer-of-split related with YRPW motif protein 2 [K09091]
* HEY1 (107539496): LOW QUALITY PROTEIN: hairy/enhancer-of-split related with YRPW motif protein 1 [K09091]
* HEYL (107542619): hairy/enhancer-of-split related with YRPW motif-like protein isoform X1 [K09091]
* NCOA1 (107534051): nuclear receptor coactivator 1 [K09101; EC 2.3.1.48]
* E2F2 (107538329): transcription factor E2F2 [K09389]
* DDB2 (107530310): DNA damage-binding protein 2 [K10140]
* BRCA1 (107528909): breast cancer type 1 susceptibility protein isoform X1 [K10605; EC 2.3.2.27]
* NCOA3 (107530884): nuclear receptor coactivator 3 isoform X1 [K11256; EC 2.3.1.48]
* BAK1 (107541604): bcl-2 homologous antagonist/killer [K14021]
* SHC2 (107538554): SHC-transforming protein 2 [K17447]
* SHC3 (107529164): SHC-transforming protein 3 [K17448]
* SHC4 (107535558): LOW QUALITY PROTEIN: SHC-transforming protein 4 [K17449]
* E2F1 (107527747): transcription factor E2F1 [K17454]
* FGF1 (107531500): fibroblast growth factor 1 isoform X1 [K18496]
* FGF2 (107529795): fibroblast growth factor 2 [K18497]
* NOTCH2 (107545296): neurogenic locus notch homolog protein 2 isoform X1 [K20994]
* NOTCH3 (107534276): neurogenic locus notch homolog protein 3 [K20995]
* NOTCH4 (107538942): neurogenic locus notch homolog protein 4 [K20996]
* JAG2 (107543523): LOW QUALITY PROTEIN: protein jagged-2 [K21635]
* FGF23 (107538868): fibroblast growth factor 23 [K22428]
* FGF21 (107531851): fibroblast growth factor 21 [K22429]
* FGF19 (107542172): fibroblast growth factor 19 [K22603]
